L-glutamate biosynthesis via GLT pathway in Actinia tenebrosa

Class: Amino-acid biosynthesis. Proteins placed by automatic annotation (unreviewed entries).

Sub-pathway: L-glutamate from 2-oxoglutarate and L-glutamine (NAD(+) route)
Step 1 of 1: glutamate synthase (NADH) (EC 1.4.1.14). Genes: LOC116302316 (A0A6P8IM36)
  2 L-glutamate + NAD(+) = L-glutamine + 2-oxoglutarate + NADH + H(+) [RHEA:13753]
